MapMan bin: Solute transport > channels > AMT family > ammonium transporter (AMT2/3)
Species: Zostera marina
Database: MapMan bin assignment (PLAZA 5.0)
Identifier: 24.3.4.2
Parent bin: Solute transport > channels > AMT family

Genes assigned to this bin (5):
Zosma01g20680 Zosma01g20690 Zosma01g32430 Zosma01g38250 Zosma07g00630
